Lactobacillus kimbladii strain Hma2 (Tjmoutinho/Lactobacillus): Glycolysis / Gluconeogenesis
Organism: Lactobacillus kimbladii
13 reactions and 27 genes.
The model file names no subsystems; reactions are grouped by the subsystem or pathway that their identifiers have in BiGG, VMH, KEGG or MetaCyc, so a group may be only a fragment of its pathway.

- H2O + Salicin-6P => beta-D-Glucose 6-phosphate + Saligenin in the cytosol. Salicin 6-phosphate glucohydrolase (EC 3.2.1.86), encoded by (1218506_._3_._peg_._101 or 1218506_._3_._peg_._1652 or 1218506_._3_._peg_._1874 or 1218506_._3_._peg_._1993 or 1218506_._3_._peg_._303 or 1218506_._3_._peg_._562 or 1218506_._3_._peg_._57 or 1218506_._3_._peg_._821 or 1218506_._3_._peg_._839 or 1218506_._3_._peg_._854 or 1218506_._3_._peg_._859) or (1218506_._3_._peg_._101 or 1218506_._3_._peg_._1652 or 1218506_._3_._peg_._1874 or 1218506_._3_._peg_._1993 or 1218506_._3_._peg_._303 or 1218506_._3_._peg_._562 or 1218506_._3_._peg_._57 or 1218506_._3_._peg_._821 or 1218506_._3_._peg_._839 or 1218506_._3_._peg_._854 or 1218506_._3_._peg_._859).
- beta-D-Glucose 6-phosphate <=> D-fructose-6-phosphate in the cytosol. beta-D-Glucose 6-phosphate ketol-isomerase (EC 5.3.1.9), encoded by 1218506_._3_._peg_._834.
- D-glucose-6-phosphate <=> beta-D-Glucose 6-phosphate in the cytosol. alpha-D-Glucose 6-phosphate ketol-isomerase (EC 5.1.3.15, 5.3.1.9), encoded by 1218506_._3_._peg_._834.
- NAD + Phosphate + Glyceraldehyde3-phosphate <=> NADH + H+ + 1,3-Bisphospho-D-glycerate in the cytosol. D-Glyceraldehyde-3-phosphate:NAD+ oxidoreductase(phosphorylating) (EC 1.2.1.12, 1.2.1.59), encoded by 1218506_._3_._peg_._1930 or 1218506_._3_._peg_._767.
- ATP + 3-Phosphoglycerate <=> ADP + 1,3-Bisphospho-D-glycerate in the cytosol. ATP:3-phospho-D-glycerate 1-phosphotransferase (EC 2.7.2.3), encoded by 1218506_._3_._peg_._768.
- H+ + 1,3-Bisphospho-D-glycerate <=> DPG in the cytosol. 3-phospho-D-glycerate 1,2-phosphomutase (EC 5.4.2.1, 5.4.2.4), encoded by 1218506_._3_._peg_._747.
- NAD + L-Lactate <=> NADH + Pyruvate + H+ in the cytosol. (S)-Lactate:NAD+ oxidoreductase (EC 1.1.1.27), encoded by (1218506_._3_._peg_._1117 or 1218506_._3_._peg_._1548 or 1218506_._3_._peg_._390) or (1218506_._3_._peg_._1117 or 1218506_._3_._peg_._1548 or 1218506_._3_._peg_._390).
- ATP + Pyruvate <=> ADP + Phosphoenolpyruvate + H+ in the cytosol. ATP:pyruvate 2-O-phosphotransferase (EC 2.7.1.40), encoded by 1218506_._3_._peg_._977.
- 2-Phospho-D-glycerate <=> H2O + Phosphoenolpyruvate in the cytosol. 2-phospho-D-glycerate hydro-lyase (phosphoenolpyruvate-forming) (EC 4.2.1.11), encoded by 1218506_._3_._peg_._1162.
- Glyceraldehyde3-phosphate <=> Glycerone-phosphate in the cytosol. D-glyceraldehyde-3-phosphate aldose-ketose-isomerase (EC 5.3.1.1), encoded by 1218506_._3_._peg_._297 or 1218506_._3_._peg_._769.
- H2O + Arbutin-6P => Quinol + beta-D-Glucose 6-phosphate in the cytosol. Arbutin 6-phosphate glucohydrolase (EC 3.2.1.86), encoded by (1218506_._3_._peg_._101 or 1218506_._3_._peg_._1652 or 1218506_._3_._peg_._1874 or 1218506_._3_._peg_._1993 or 1218506_._3_._peg_._303 or 1218506_._3_._peg_._562 or 1218506_._3_._peg_._57 or 1218506_._3_._peg_._821 or 1218506_._3_._peg_._839 or 1218506_._3_._peg_._854 or 1218506_._3_._peg_._859) or (1218506_._3_._peg_._101 or 1218506_._3_._peg_._1652 or 1218506_._3_._peg_._1874 or 1218506_._3_._peg_._1993 or 1218506_._3_._peg_._303 or 1218506_._3_._peg_._562 or 1218506_._3_._peg_._57 or 1218506_._3_._peg_._821 or 1218506_._3_._peg_._839 or 1218506_._3_._peg_._854 or 1218506_._3_._peg_._859).
- 2-Phospho-D-glycerate <=> 3-Phosphoglycerate in the cytosol. 2-Phospho-D-glycerate 2,3-phosphomutase (EC 5.4.2.1, 5.4.2.11, 5.4.2.12), encoded by 1218506_._3_._peg_._1452 or 1218506_._3_._peg_._1745.
- Glucose-1-phosphate <=> D-glucose-6-phosphate in the cytosol. alpha-D-Glucose 1-phosphate 1,6-phosphomutase (EC 5.4.2.2, 5.4.2.5), encoded by 1218506_._3_._peg_._1910 or 1218506_._3_._peg_._849.